Pentose phosphate pathway - Coniophora puteana
KEGG pathway cput00030
Organism: Coniophora puteana (Eukaryotes > Fungi > Basidiomycetes > Agaricomycetes)
The steps and any description are KEGG's general ones. This genome's genes are matched to them by orthology.
Class: Metabolism > Carbohydrate metabolism

The pentose phosphate pathway is a process of glucose turnover that produces NADPH as reducing equivalents and pentoses as essential parts of nucleotides. There are two different phases in the pathway. One is irreversible oxidative phase in which glucose-6P is converted to ribulose-5P by oxidative decarboxylation, and NADPH is generated. The other is reversible non-oxidative phase in which phosphorylated sugars are interconverted to generate xylulose-5P, ribulose-5P, and ribose-5P. Phosphoribosyl pyrophosphate (PRPP) formed from ribose-5P is an activated compound used in the biosynthesis of histidine and purine/pyrimidine nucleotides. This pathway map also shows the Entner-Doudoroff pathway where 6-P-gluconate is dehydrated and then cleaved into pyruvate and glyceraldehyde-3P.

Pentose phosphate pathway (Pentose phosphate cycle) (module M00004, complete in this genome)
Step 1: beta-D-Glucose 6-phosphate => D-Glucono-1,5-lactone 6-phosphate. beta-D-Glucose 6-phosphate + NADP+ <=> D-Glucono-1,5-lactone 6-phosphate + NADPH + H+ (R02736, EC 1.1.1.363, 1.1.1.49). Catalysed by glucose-6-phosphate 1-dehydrogenase: CONPUDRAFT_84810. Alternatively: beta-D-Glucose 6-phosphate + NAD+ <=> D-Glucono-1,5-lactone 6-phosphate + NADH + H+ (R10907, EC 1.1.1.363). Catalysed by glucose-6-phosphate 1-dehydrogenase: CONPUDRAFT_84810.
Step 2: D-Glucono-1,5-lactone 6-phosphate => 6-Phospho-D-gluconate. D-Glucono-1,5-lactone 6-phosphate + H2O <=> 6-Phospho-D-gluconate (R02035, EC 3.1.1.31). Catalysed by 6-phosphogluconolactonase: CONPUDRAFT_148585.
Step 3: 6-Phospho-D-gluconate => D-Ribulose 5-phosphate. 6-Phospho-D-gluconate + NADP+ <=> D-Ribulose 5-phosphate + CO2 + NADPH + H+ (R01528, EC 1.1.1.44). Catalysed by 6-phosphogluconate dehydrogenase: CONPUDRAFT_148579. Alternatively: 6-Phospho-D-gluconate + NAD+ <=> D-Ribulose 5-phosphate + CO2 + NADH + H+ (R10221, EC 1.1.1.343). Catalysed by 6-phosphogluconate dehydrogenase: CONPUDRAFT_148579.
Step 4: D-Ribulose 5-phosphate <=> D-Xylulose 5-phosphate (R01529, EC 5.1.3.1). Catalysed by ribulose-phosphate 3-epimerase: CONPUDRAFT_115545.
Step 5: From the product of step 3: D-Ribulose 5-phosphate <=> D-Ribose 5-phosphate. D-Ribose 5-phosphate <=> D-Ribulose 5-phosphate (R01056, EC 5.3.1.6). Catalysed by ribose 5-phosphate isomerase A: CONPUDRAFT_85167.
Step 6: D-Ribose 5-phosphate + D-Xylulose 5-phosphate <=> Sedoheptulose 7-phosphate + D-Glyceraldehyde 3-phosphate. Sedoheptulose 7-phosphate + D-Glyceraldehyde 3-phosphate <=> D-Ribose 5-phosphate + D-Xylulose 5-phosphate (R01641, EC 2.2.1.1). Catalysed by transketolase: CONPUDRAFT_79926.
Step 7: Sedoheptulose 7-phosphate + D-Glyceraldehyde 3-phosphate <=> D-Erythrose 4-phosphate + D-Fructose 6-phosphate (R08575, EC 2.2.1.2). Catalysed by transaldolase: CONPUDRAFT_129338, CONPUDRAFT_85253.
Step 8: D-Erythrose 4-phosphate + D-Xylulose 5-phosphate <=> D-Fructose 6-phosphate + D-Glyceraldehyde 3-phosphate. D-Fructose 6-phosphate + D-Glyceraldehyde 3-phosphate <=> D-Erythrose 4-phosphate + D-Xylulose 5-phosphate (R01067, EC 2.2.1.1). Catalysed by transketolase: CONPUDRAFT_79926.
Step 9: D-Fructose 6-phosphate <=> alpha-D-Glucose 6-phosphate. alpha-D-Glucose 6-phosphate <=> D-Fructose 6-phosphate (R13199, EC 5.3.1.9). Catalysed by glucose-6-phosphate isomerase: CONPUDRAFT_84514.
Step 10: alpha-D-Glucose 6-phosphate <=> beta-D-Glucose 6-phosphate (R02739, EC 5.3.1.9). Catalysed by glucose-6-phosphate isomerase: CONPUDRAFT_84514.

Formaldehyde assimilation, ribulose monophosphate pathway (module M00345, partly present)
Step 1: D-Ribulose 5-phosphate + Formaldehyde <=> D-arabino-Hex-3-ulose 6-phosphate. Reaction R05338. No gene is listed for this step.
Step 2: D-arabino-Hex-3-ulose 6-phosphate <=> D-Fructose 6-phosphate. Reaction R05339. No gene is listed for this step.
Step 3: D-Fructose 6-phosphate => D-Fructose 1,6-bisphosphate. ATP + D-Fructose 6-phosphate <=> ADP + D-Fructose 1,6-bisphosphate (R00756, EC 2.7.1.11). Catalysed by 6-phosphofructokinase 1: CONPUDRAFT_49993.
Step 4: D-Fructose 1,6-bisphosphate <=> D-Glyceraldehyde 3-phosphate. D-Fructose 1,6-bisphosphate <=> Glycerone phosphate + D-Glyceraldehyde 3-phosphate (R01068, EC 4.1.2.13). Catalysed by fructose-bisphosphate aldolase, class I: CONPUDRAFT_104100; fructose-bisphosphate aldolase, class II: CONPUDRAFT_81573.

Further reactions
D-Ribose 5-phosphate <=> 5-Phospho-alpha-D-ribose 1-diphosphate. ATP + D-Ribose 5-phosphate <=> AMP + 5-Phospho-alpha-D-ribose 1-diphosphate (R01049, EC 2.7.6.1). Catalysed by ribose-phosphate pyrophosphokinase: CONPUDRAFT_135288, CONPUDRAFT_78983.
D-Fructose 1,6-bisphosphate => D-Fructose 6-phosphate. D-Fructose 1,6-bisphosphate + H2O <=> D-Fructose 6-phosphate + Orthophosphate (R00762, EC 3.1.3.11). Catalysed by fructose-1,6-bisphosphatase I: CONPUDRAFT_141870.
alpha-D-Glucose 6-phosphate <=> beta-D-Fructose 6-phosphate (R02740, EC 5.3.1.9). Catalysed by glucose-6-phosphate isomerase: CONPUDRAFT_84514.
D-Gluconic acid => 6-Phospho-D-gluconate. ATP + D-Gluconic acid <=> ADP + 6-Phospho-D-gluconate (R01737, EC 2.7.1.12). Catalysed by gluconokinase: CONPUDRAFT_151886.
D-Glucono-1,5-lactone => D-Gluconic acid. D-Glucono-1,5-lactone + H2O <=> D-Gluconic acid (R01519, EC 3.1.1.17). Catalysed by gluconolactonase: CONPUDRAFT_159165, CONPUDRAFT_159166.
alpha-D-Ribose 1-phosphate <=> D-Ribose 5-phosphate (R01057, EC 5.4.2.2). Catalysed by phosphoglucomutase: CONPUDRAFT_59135.

Compounds on the reference map, across all species
Pyruvate; D-Glucose; D-Fructose 6-phosphate; D-Ribose 5-phosphate; D-Glyceraldehyde 3-phosphate; 5-Phospho-alpha-D-ribose 1-diphosphate; D-Ribose; 3-Phospho-D-glycerate; D-Glucono-1,5-lactone; D-Ribulose 5-phosphate; 2-Dehydro-3-deoxy-D-gluconate; beta-D-Glucose; D-Xylulose 5-phosphate; D-Gluconic acid; D-Glycerate; D-Erythrose 4-phosphate; 6-Phospho-D-gluconate; D-Fructose 1,6-bisphosphate; D-Glyceraldehyde; alpha-D-Ribose 1-phosphate; 2-Phospho-D-glycerate; alpha-D-Glucose 6-phosphate; 2-Deoxy-D-ribose 1-phosphate; 2-Deoxy-D-ribose 5-phosphate; D-Ribose 1,5-bisphosphate; beta-D-Glucose 6-phosphate; D-Ribulose 1,5-bisphosphate; 6-Phospho-2-dehydro-D-gluconate; D-Glucono-1,5-lactone 6-phosphate; Deoxyribose; Sedoheptulose; 2-Amino-2-deoxy-D-gluconate; 2-Dehydro-3-deoxy-6-phospho-D-gluconate; Sedoheptulose 7-phosphate; D-arabino-Hex-3-ulose 6-phosphate; 2-Keto-D-gluconic acid; D-Glucosaminate-6-phosphate

Modules complete in this genome
Pentose phosphate pathway (Pentose phosphate cycle) (M00004)
PRPP biosynthesis, ribose-5P => PRPP (M00005)
Pentose phosphate pathway, oxidative phase, glucose-6P => ribulose-5P (M00006)
Pentose phosphate pathway, non-oxidative phase, fructose-6P => ribose-5P (M00007)

Related pathways
Glycolysis / Gluconeogenesis; Pentose and glucuronate interconversions; Galactose metabolism; Purine metabolism; Pyrimidine metabolism; Histidine metabolism; Glyoxylate and dicarboxylate metabolism; Vitamin B6 metabolism
